# Bacterial secretion system - Photorhabdus asymbiotica
KEGG pathway pay03070
Organism: Photorhabdus asymbiotica (Prokaryotes > Bacteria > Enterobacteria > Photorhabdus)
The steps and any description are KEGG's general ones. This genome's genes are matched to them by orthology.
Class: Environmental Information Processing > Membrane transport

[Genes]
  tolC (PAU_03531): outer membrane protein tolc [K12340]
  PAU_01889: probable outer membrane protein [K12340]
  PAU_02198: putative outer membrane efflux protein [K12340]
  sctF (PAU_01035): type iii secretion component protein sctf [K03221]
  sctO (PAU_01051): type iii secretion component protein scto [K04056]
  sctP (PAU_01050): type iii secretion component protein sctp [K04057]
  sctX (PAU_01055): type iii secretion protein sctx [K04059]
  sctC (PAU_01037): type iii secretion outer membrane protein pscc [K03219]
  sctW (PAU_01053): type iii secretion control protein sctw [K04058]
  sctJ (PAU_01031): type iii secretion component protein sctj [K03222]
  sctR (PAU_01048): type iii secretion component protein sctr [K03226]
  sctS (PAU_01047): type iii secretion component protein scts [K03227]
  sctT (PAU_01046): type iii secretion component protein sctt [K03228]
  sctU (PAU_01045): type iii secretion component protein sctu [K03229]
  lssD (PAU_01057): type iii secretory apparatus protein pcrd [K03230]
  PAU_03450: Putative type III secretion system EscV protein [K03230]
  sctN (PAU_01052): type iii secretion component protein sctn [K03224; EC 7.4.2.8]
  PAU_03469: Putative Type III secretion ATP synthase hrcN [K03224; EC 7.4.2.8]
  sctQ (PAU_01049): type iii secretion component protein sctq [K03225]
  sctL (PAU_01029): type iii secretion component protein sctl [K03223]
  PAU_03274: Pilin biogenesis protein PilD [K02464; EC 3.4.23.43, 2.1.1.-]
  pppA (PAU_02785): type 4 prepilin-like proteins leader peptide processing enzyme (pecti enzymes secretion protein outo) [K02464; EC 3.4.23.43, 2.1.1.-]
  PAU_03488: Protein-export membrane protein secD [K03072]
  PAU_03487: Protein-export membrane protein SecF [K03074]
  secE (PAU_00344): inner membrane preprotein translocase [K03073]
  secG (PAU_04032): protein-export membrane protein secg (preprotein translocase band subunit) (p12) [K03075]
  secY (PAU_04196): preprotein translocase secy subunit [K03076]
  PAU_03489: Hypothetical protein yajC [K03210]
  oxaA (PAU_04398): similar to 60 kda inner-membrane protein yidc of escherichia coli [K03217]
  secA (PAU_01122): preprotein translocase seca subunit [K03070; EC 7.4.2.8]
  secM (PAU_01121): secretion monitor precursor [K13301]
  ftsY (PAU_03729): cell division protein ftsy [K03110]
  secB (PAU_04347): protein-export protein secb [K03071]
  ffh (PAU_03205): signal recognition particle protein (fifty-four homolog) [K03106; EC 3.6.5.4]
  tatA (PAU_03881): sec-independent protein translocase protein tata/e homolog [K03116]
  tatB (PAU_03880): sec-independent protein translocase protein tatb homolog [K03117]
  tatC (PAU_03879): sec-independent protein translocase protein [K03118]
  phlB (PAU_00246): phla hemolysin secretion/activation protein phlb [K11017]
  hylA (PAU_00245): hemolysin phla protein [K11016]
  vgrG (PAU_00969): conserved hypothetical protein [K11904]
  PAU_03538: conserved hypothetical protein [K11904]
  PAU_00262: conserved hypothetical protein [K11904]
  PAU_04094: conserved hypothetical protein [K11904]
  PAU_02446: conserved hypothetical protein [K11904]
  PAU_02311: conserved hypothetical protein [K11904]
  PAU_03805: conserved hypothetical Protein [K11904]
  PAU_02320: conserved hypothetical protein [K11904]
  PAU_03831: conserved hypothetical Protein [K11904]
  PAU_00273: conserved hypothetical protein [K11904]
  PAU_00512: conserved hypothetical protein [K11904]
  PAU_02485: conserved hypothetical protein [K11904]
  PAU_02639: conserved hypothetical protein [K11904]
  vgrG4 (PAU_03048): conserved hypothetical protein [K11904]
  PAU_02276: conserved hypothetical protein [K11904]
  PAU_02796: conserved hypothetical protein [K11904]
  PAU_02280: conserved hypothetical protein [K11903]
  PAU_00289: conserved hypothetical protein [K11903]
  PAU_03056: conserved hypothetical protein [K11903]
  PAU_03792: conserved hypothetical Protein [K11903]
  PAU_03833: conserved hypothetical protein [K11903]
  PAU_02414: conserved hypothetical protein [K11903]
  PAU_03050: conserved hypothetical protein [K11903]
  PAU_00282: putative membrane protein [K11906]
  PAU_03816: conserved hypothetical Protein [K11906]
  PAU_02269: putative membrane protein [K11891]
  PAU_02312: similar to putative membrane protein of y. pestis [K11891]
  PAU_03041: similar to putative membrane protein of y. pestis [K11891]
  PAU_00275: conserved hypothetical protein [K11891]
  PAU_03788: Putative membrane Protein [K11891]
  PAU_03820: Putative membrane Protein [K11891]
  PAU_03058: membrane protein [K11892]
  PAU_00280: Putative membrane Protein [K11892]
  PAU_03787: outer membrane protein, ompa/motb family [K11892]
  PAU_03835: putative membrane protein [K11892]
  PAU_02270: putative transmembrane protein [K11892]
  PAU_02268: similar to clpa/b-type chaperone [K11907]
  PAU_00279: similar to clpa/b-type chaperone [K11907]
  PAU_03798: conserved hypothetical protein [K11907]
  PAU_03832: similar to clpa/b-type chaperone [K11907]
